One subsystem of AGORA2 Clostridium methoxybenzovorans SR3, a genome-scale metabolic model of Clostridium methoxybenzovorans SR3, version 2.01: 158 reactions and 118 genes.

1. Demand for ATP, Cytosolic
   ATP + H2O → ADP + H+ + phosphate  (cytosol)
   MetaNetX MNXR892

2. DNA replication
   → DNA replication  (cytosol)
   Genes: g.209093.CDS.6471 and g.209093.CDS.1973 and g.209093.CDS.5505 and g.209093.CDS.3570 and (g.209093.CDS.514 or g.209093.CDS.3092) and g.209093.CDS.5719 and unknown gene and g.209093.CDS.3110 and (g.209093.CDS.5927 or g.209093.CDS.3591) and g.209093.CDS.3042 and g.209093.CDS.2877 and g.209093.CDS.2232 and unknown gene and g.209093.CDS.3157 and g.209093.CDS.3311 and g.209093.CDS.807 and g.209093.CDS.5929 and (g.209093.CDS.3296 or g.209093.CDS.5356) and (g.209093.CDS.5244 or g.209093.CDS.642 or g.209093.CDS.3018 or g.209093.CDS.6583 or g.209093.CDS.646) and g.209093.CDS.5408 and (g.209093.CDS.4147 or g.209093.CDS.5639) and unknown gene and (g.209093.CDS.2069 or g.209093.CDS.4783 or g.209093.CDS.3592 or g.209093.CDS.4362)

3. Protein biosynthesis
   → Protein biosynthesis  (cytosol)
   Genes: unknown gene and g.209093.CDS.5419 and g.209093.CDS.6257 and g.209093.CDS.6173 and g.209093.CDS.6475 and g.209093.CDS.6366 and g.209093.CDS.967 and unknown gene and g.209093.CDS.5483 and g.209093.CDS.3582 and g.209093.CDS.6798 and g.209093.CDS.759 and g.209093.CDS.6852 and g.209093.CDS.6163 and g.209093.CDS.4575 and g.209093.CDS.6041 and g.209093.CDS.6465 and g.209093.CDS.6278 and g.209093.CDS.6553 and g.209093.CDS.6729 and g.209093.CDS.6568 and g.209093.CDS.6613 and g.209093.CDS.6824 and g.209093.CDS.11 and g.209093.CDS.1579 and g.209093.CDS.6376 and g.209093.CDS.2202 and g.209093.CDS.3205 and g.209093.CDS.6542 and g.209093.CDS.3009 and g.209093.CDS.6140 and g.209093.CDS.2520 and g.209093.CDS.6648 and g.209093.CDS.1626 and g.209093.CDS.6548 and unknown gene and g.209093.CDS.2177 and g.209093.CDS.6348 and g.209093.CDS.6228 and g.209093.CDS.6815 and g.209093.CDS.3300 and g.209093.CDS.6593 and g.209093.CDS.3511 and g.209093.CDS.3198 and g.209093.CDS.3992 and g.209093.CDS.6437 and unknown gene and g.209093.CDS.3841 and g.209093.CDS.3813 and g.209093.CDS.4169 and g.209093.CDS.751 and g.209093.CDS.3655 and g.209093.CDS.4666 and (g.209093.CDS.6443 or g.209093.CDS.6221) and g.209093.CDS.6832 and (g.209093.CDS.1858 or g.209093.CDS.6667 or g.209093.CDS.1373) and g.209093.CDS.3819 and unknown gene and g.209093.CDS.6660 and g.209093.CDS.1515 and g.209093.CDS.2217 and g.209093.CDS.6778 and g.209093.CDS.5274 and g.209093.CDS.2969 and g.209093.CDS.1539 and g.209093.CDS.6318 and g.209093.CDS.6151 and g.209093.CDS.2532 and unknown gene and g.209093.CDS.95 and g.209093.CDS.3912 and g.209093.CDS.6711 and g.209093.CDS.1914 and g.209093.CDS.6115 and unknown gene and g.209093.CDS.6696 and g.209093.CDS.305

4. RNA transcription
   → RNA transcription  (cytosol)
   Genes: g.209093.CDS.289 and g.209093.CDS.6018 and g.209093.CDS.5794 and g.209093.CDS.3199 and g.209093.CDS.430 and g.209093.CDS.6098 and g.209093.CDS.6858 and (g.209093.CDS.2985 or g.209093.CDS.3862 or g.209093.CDS.4751) and unknown gene and g.209093.CDS.3651 and g.209093.CDS.5183 and g.209093.CDS.5379 and g.209093.CDS.526

Boundary reactions, cytosol, leaves the system: 4-Hydroxy-benzyl alcohol; 5-Methylthio-D-ribose; Hydroquinone; L-homocysteine; teichuronic acid (GlcA + GalNac, 45 repeating unit).

Boundary reactions, cytosol, both ways: 4,5-dihydroxy-2,3-pentanedione; Produced biomass; Peptidoglycan polymer (n-1 subunits).

Boundary reactions, extracellular space, both ways: 2-Dehydro-3-deoxy-D-gluconate; 3-methyl-2-oxopentanoate; Citrate-Mg; L-cysteate(1-); Acetate; Acetaldehyde; N-acetyl-D-glucosamine; Adenosylcobalamin; D-alanine; L-alanine; L-alanyl-L-aspartate; L-alanyl-L-glutamine; L-alanyl-L-glutamate; L-alanylglycine; L-alanyl-L-histidine; L-alanyl-L-leucine; L-alanyl-L-threonine; Allantoin; L-arabinose; Arabinotriose; Arbutin; Arsenobetaine; (R)-3-hydroxybutyrate; Biotin; butanesulfonate; benzoate; Benzamide; calcium(2+); Cob(I)alamin; Cob(II)alamin; Cadmium; cellobiose; L-cysteinylglycine; Choline; Citrate; Chloride; Carbon dioxide; Co2+; chromate; cytosine; Cu2+; L-cysteine; Dextrin; Diacetyl; 2-deoxy-D-ribose; ethanesulfonate; Ethanol; Fe2+; Fe3+; Ferrichrome; Folate; Formate; D-Fructose; Fumarate; D-Galactose; galactitol; D-Glucosamine; D-glucose; L-glutamine; L-glutamate; Glycine; Glycyl-L-asparagine; Glycyl-L-aspartate; glycine betaine; Glycerol; Glycerol 3-phosphate; Gly-Cys; Glycyl-L-glutamine; Glycyl-L-glutamate; Glycylleucine; Glycyl-L-methionine; Glycylphenylalanine; Glycylproline; Glycyl-L-tyrosine; Reduced glutathione; Guanine; proton; Water; hexanesulfonate; Hg2+; Hypoxanthine; L-isoleucine; Indole; Isethionic acid; potassium; D-lactate; L-lactate; Lactose; L-leucine; L-lysine; L-malate; Maltose; Maltohexaose; maltotriose; D-Mannose; mannotriose (beta-1,4); D-Methionine; L-methionine; L-methionyl-L-alanine; L-Methionine Sulfoxide; magnesium; Mn2+; D-Mannitol; Molybdate; 3-(n-Morpholino)Propanesulfonic Acid; Menaquinone 7; methanesulfonate; Sodium; Nicotinate; Ammonium; O2; octadecanoate (n-C18:0); Ornithine; Lead; L-phenylalanine; Protoheme; hydrogenphosphate; L-proline; Putrescine; Pyridoxamine; Pyridoxal; Pyridoxine; D-ribose; Riboflavin; Salicin; D-glucitol; D-serine; L-serine; Siroheme; sulfate; Spermidine; Stachyose; Succinate; Sucrose; sulfoacetate; Taurine; Thiamin; L-threonine; trimethylamine; Trehalose; thiosulfate(2-); L-tyrosine; uracil; L-valine; aldehydo-D-xylose; Zinc.

Subsystem: Exchange/demand reaction